Organism: Solanum lycopersicum

Ligands in cell-cell communication lists:
K4BUP6: listed by PlantPhoneDB; from orthologs

Receptor: K4CMT6